Glycolysis in Mycoplasmopsis gallinacea

Class: Carbohydrate degradation. Proteins placed by automatic annotation (unreviewed entries).

Sub-pathway: D-glyceraldehyde 3-phosphate and glycerone phosphate from D-glucose
Step 2 of 4: glucose-6-phosphate isomerase (EC 5.3.1.9). Genes: pgi (NCTC10183_00207, A0A449A2I0)
  alpha-D-glucose 6-phosphate = beta-D-fructose 6-phosphate [RHEA:11816]
Step 3 of 4: 6-phosphofructokinase (EC 2.7.1.11). Genes: pfkA (NCTC10183_00767, A0A0D5ZIQ3)
  beta-D-fructose 6-phosphate + ATP = beta-D-fructose 1,6-bisphosphate + ADP + H(+) [RHEA:16109]

Sub-pathway: D-glyceraldehyde 3-phosphate from glycerone phosphate
Step 1 of 1: triose-phosphate isomerase (EC 5.3.1.1). Genes: tpiA (NCTC10183_00567, A0A0D5ZK28)
  D-glyceraldehyde 3-phosphate = dihydroxyacetone phosphate [RHEA:18585]

Sub-pathway: pyruvate from D-glyceraldehyde 3-phosphate
Step 2 of 5: phosphoglycerate kinase (EC 2.7.2.3). Genes: pgk (NCTC10183_00766, A0A449A440)
  (2R)-3-phosphoglycerate + ATP = (2R)-3-phospho-glyceroyl phosphate + ADP [RHEA:14801]
Step 3 of 5: phosphoglycerate mutase (2,3-diphosphoglycerate-dependent) (EC 5.4.2.11); phosphoglycerate mutase (2,3-diphosphoglycerate-independent) (EC 5.4.2.12). Genes: pgam (NCTC10183_00660, A0A449A3L5)
  (2R)-2-phosphoglycerate = (2R)-3-phosphoglycerate [RHEA:15901]
Step 4 of 5: phosphopyruvate hydratase (EC 4.2.1.11). Genes: eno (NCTC10183_00387, A0A449A2Z2)
  (2R)-2-phosphoglycerate = phosphoenolpyruvate + H2O [RHEA:10164]
Step 5 of 5: pyruvate kinase (EC 2.7.1.40). Genes: pyk (NCTC10183_00267, A0A449A2R4)
  pyruvate + ATP = phosphoenolpyruvate + ADP + H(+) [RHEA:18157]
